A KEGG organism pathway
Organism: Shigella flexneri NCTC1 (serotype 2a) (Prokaryotes > Bacteria > Enterobacteria > Shigella) (part 1 of 2)
Derived from the reference map by orthology, which does not show that the pathway is active here.

## Interactions and regulation (reference wiring, genes placed by orthology)
  Sulfate/Thiosulfate is linked to the complex of cysA + cysW + cysT + cysP (relation type not given).
  Orthophosphate is linked to the complex of pstB + pstA + pstC + pstS (relation type not given).
  L-Lysine/L-Arginine/L-Ornithine is linked to the complex of argT + hisQ + hisM + hisP (relation type not given).
  L-Glutamine is linked to the complex of glnQ + glnP + glnH (relation type not given).
  Orthophosphoric monoester is linked to the complex of phnC + phnD (relation type not given).
  L-Histidine is linked to the complex of hisP + hisQ + hisM + hisJ (relation type not given).
  Taurine is linked to the complex of tauB + tauC + tauA (relation type not given).
  Alkanesulfonate is linked to the complex of ssuB + ssuC_1 + ssuA (relation type not given).
  L-Arginine is linked to the complex of artP + artQ + artM_1 + artI + artJ (relation type not given).
  L-Glutamate/L-Aspartate is linked to the complex of gltL + gltJ + gltK_1 (relation type not given).
  Spermidine/Putrescine is linked to the complex of potA + potB + potC + potD (relation type not given).
  Thiamine is linked to the complex of thiQ + thiP + tbpA (relation type not given).
  Molybdate is linked to the complex of modF + modC + modB + modA (relation type not given).
  L-Cystine is linked to the complex of yecC + yecS + fliY (relation type not given).
  L-Amino acid is linked to the complex of artM_2 + yhdY + gltK_2 + gltI (relation type not given).
  Lipoprotein is linked to the complex of lolD_2 + lolC/lolE (relation type not given).
  Putrescine is linked to the complex of potI + potG + potF + potH (relation type not given).
  Lipopolysaccharide is linked to the complex of lptB + lptG/yjgQ + lptF/yjgP (relation type not given).
  Heme is linked to the complex of ccmA + ccmB + ccmC (relation type not given).
  Maltose/Maltodextrin is linked to the complex of malK/ugpC_1 + malG + malF + malE (relation type not given).
  Betaine/Choline/L-Proline is linked to the complex of proV_2 + proW + proX (relation type not given).
  Betaine/Choline/L-Proline is linked to the complex of proV_1 + yehW/yehY + yehZ (relation type not given).
  Galactose oligosaccharide/Cyclomaltodextrin/Maltodextrin is linked to malK/ugpC_1 (relation type not given).
  L-Valine/L-Leucine/L-Isoleucine is linked to the complex of livF + livG + livM + livH + livK/livJ (relation type not given).
  Melibiose/Raffinose/Isomaltotriose is linked to ugpC_1 (relation type not given).
  Mannitol/D-Sorbitol is linked to malK/ugpC_1 (relation type not given).
  D-Methionine is linked to the complex of metN + metI + metQ (relation type not given).
  Sucrose/Maltose/alpha,alpha-Trehalose is linked to ugpC_1 (relation type not given).
  Oligopeptide is linked to the complex of oppF + oppD + oppC + oppB + mppA/oppA (relation type not given).
  Dipeptide/Heme/5-Aminolevulinate is linked to the complex of dppF + dppD + dppC + dppB + dppA (relation type not given).
  alpha,alpha-Trehalose/Maltose is linked to malK (relation type not given).
  Glutathione is linked to the complex of gsiA_1 + gsiD + gsiC + gsiB (relation type not given).
  Nickel(2+) is linked to the complex of nikE + nikD + nikC + nikB + nikA (relation type not given).
  Cellobiose is linked to ugpC_1 (relation type not given).
  alpha-1,5-L-Arabinobiose/alpha-1,5-L-Arabinotriose/alpha-1,5-L-Arabinotetraose is linked to ugpC_1 (relation type not given).
  Chitobiose is linked to ugpC_1 (relation type not given).
  Phospholipid is linked to the complex of mlaF + mlaE + ttg2D + mlaD + yrbB (relation type not given).
  Vitamin B12 is linked to the complex of btuD + btuC + btuF (relation type not given).
  Coelichelin/Fe-enterobactin is linked to the complex of fepB + fepD + fepC + fepG (relation type not given).
  Fe(III)hydroxamate is linked to the complex of fhuD + fhuB + fhuC (relation type not given).
  D-Glucose/D-Mannose is linked to ugpC_1 (relation type not given).
  Zinc cation is linked to the complex of znuC + znuB + yebL (relation type not given).
  Fe2+/Manganese is linked to the complex of sitB_2 + mntB + sitC_2 + sitA (relation type not given).
  L-Arabinose is linked to the complex of araG + araH + araF_1 (relation type not given).
  Methyl beta-D-galactoside is linked to the complex of mglA + mglC + mglB (relation type not given).
  D-Xylose is linked to the complex of xylG + xylH + xylF (relation type not given).
  AI-2/D-Ribose/D-Xylose is linked to the complex of rbsA-2 + rbsC + rbsB_2 (relation type not given).
  D-Galactofuranose is linked to the complex of ytfQ_1 + ytfR + yjfF/ytfT (relation type not given).
  AI-2 is linked to the complex of lsrA + lsrD + lsrC + lsrB_2 (relation type not given).
  Biotin is linked to the complex of ecfA1_1 + ecfA1_2 (relation type not given).
  sn-Glycerol 3-phosphate is linked to the complex of ugpC_2 + ycjP_2 + ugpA + ugpB (relation type not given).

## Genes
  cysP (NCTC1_02726): thiosulfate transporter subunit,Thiosulfate-binding protein precursor,thiosulfate transporter subunit,ABC-type sulfate transport system, periplasmic component,sulfate ABC transporter, sulfate-binding protein,Bacterial extracellular solute-binding protein [K02048]
  sbp (NCTC1_04325): sulfate transporter subunit,Sulfate starvation-induced protein 2,sulfate transporter subunit,ABC-type sulfate transport system, periplasmic component,sulfate ABC transporter, sulfate-binding protein,Bacterial extracellular solute-binding protein [K23163]
  cysT (NCTC1_02725): sulfate/thiosulfate transporter subunit,Sulfate transport system permease protein CysW,sulfate/thiosulfate transporter subunit,ABC-type sulfate transport system, permease component,sulfate ABC transporter, permease protein,Binding-protein-dependent transport system inner membrane component [K02046]
  cysW (NCTC1_02724): sulfate/thiosulfate transporter permease subunit,Sulfate transport system permease protein CysW,sulfate/thiosulfate transporter permease subunit,ABC-type sulfate transport system, permease component,sulfate ABC transporter, permease protein,Binding-protein-dependent transport system inner membrane component [K02047]
  cysA (NCTC1_02723): sulfate/thiosulfate transporter subunit,Sulfate/thiosulfate import ATP-binding protein CysA,sulfate/thiosulfate transporter subunit,ABC-type spermidine/putrescine transport systems, ATPase components,sulfate ABC transporter, ATP-binding protein,ABC transporter [K02045; EC 7.3.2.3]
  tauA (NCTC1_00266): taurine transporter substrate binding subunit,Sulfate starvation-induced protein 1,taurine transporter substrate binding subunit,ABC-type taurine transport system, periplasmic component,taurine ABC transporter, periplasmic binding protein,Substrate binding domain of ABC-type glycine betaine transport system [K15551]
  tauC (NCTC1_00264): taurine transporter subunit,Putative aliphatic sulfonates transport permease protein ssuC,taurine transporter subunit,ABC-type anion transport system, duplicated permease component,nitrate ABC transporter, permease protein,Binding-protein-dependent transport system inner membrane component [K15552]
  tauB (NCTC1_00265): taurine transporter ATP-binding subunit,Bicarbonate transport ATP-binding protein CmpD,taurine transporter ATP-binding subunit,ABC-type spermidine/putrescine transport systems, ATPase components,nitrate ABC transporter, ATP-binding proteins C and D,ABC transporter [K10831; EC 7.6.2.7]
  ssuA (NCTC1_00973): alkanesulfonate transporter substrate-binding subunit,Putative aliphatic sulfonates-binding protein precursor,alkanesulfonate transporter substrate-binding subunit,ABC-type taurine transport system, periplasmic component,ABC transporter, substrate-binding protein, aliphatic sulfonates family,NMT1/THI5 like [K15553]
  ssuC_1 (NCTC1_00968): alkanesulfonate transporter permease,Putative aliphatic sulfonates transport permease protein ssuC,alkanesulfonate transporter permease subunit,ABC-type anion transport system, duplicated permease component,nitrate ABC transporter, permease protein,Binding-protein-dependent transport system inner membrane component [K15554]
  ssuB (NCTC1_00967): Aliphatic sulfonates import ATP-binding protein ssuB,Aliphatic sulfonates import ATP-binding protein SsuB,aliphatic sulfonates transport ATP-binding subunit,ABC-type spermidine/putrescine transport systems, ATPase components,putative 2-aminoethylphosphonate ABC transporter, ATP-binding protein,ABC transporter [K15555; EC 7.6.2.14]
  modA (NCTC1_00570): molybdate transporter periplasmic protein,Molybdate-binding periplasmic protein precursor,molybdate transporter periplasmic protein,Accessory colonization factor AcfC, contains ABC-type periplasmic domain,molybdate ABC transporter, periplasmic molybdate-binding protein,Bacterial extracellular solute-binding protein [K02020]
  modB (NCTC1_00569): molybdate ABC transporter permease,Molybdenum transport system permease protein modB,molybdate ABC transporter permease protein,ABC-type molybdate transport system, permease component,molybdate ABC transporter, permease protein,Binding-protein-dependent transport system inner membrane component [K02018]
  modC (NCTC1_00568): molybdate transporter ATP-binding protein,Sulfate/thiosulfate import ATP-binding protein CysA,molybdate transporter ATP-binding protein,ABC-type molybdate transport system, ATPase component,molybdate ABC transporter, ATP-binding protein,ABC transporter [K02017; EC 7.3.2.5]
  modF (NCTC1_00573): putative molybdenum transport ATP-binding protein ModF,Xylose import ATP-binding protein XylG,putative molybdenum transport ATP-binding protein ModF,ABC-type uncharacterized transport system, ATPase component,ABC transporter, ATP-binding subunit, PQQ-dependent alcohol dehydrogenase system,ABC transporter [K05776]
  tbpA (NCTC1_00064): putative ABC-type thiamine transport system, periplasmic component,Thiamine-binding periplasmic protein precursor,thiamine transporter substrate binding subunit,ABC-type thiamine transport system, periplasmic component,thiamin/thiamin pyrophosphate ABC transporter, thiamin/thiamin pyrophospate-binding protein,Bacterial extracellular solute-binding protein [K02064]
  thiP (NCTC1_00063): thiamine transporter membrane protein,Sulfate transport system permease protein CysW,thiamine transporter membrane protein,ABC-type uncharacterized transport system, permease component,thiamine/thiamine pyrophosphate ABC transporter, permease protein,Binding-protein-dependent transport system inner membrane component [K02063]
  thiQ (NCTC1_00062): thiamine transporter ATP-binding subunit,Thiamine import ATP-binding protein ThiQ,thiamine transporter ATP-binding subunit,ABC-type thiamine transport system, ATPase component,thiamine ABC transporter, ATP-binding protein,ABC transporter [K02062; EC 7.6.2.15]
  potD (NCTC1_01179): spermidine/putrescine ABC transporter substrate-binding protein,Spermidine/putrescine-binding periplasmic protein precursor,spermidine/putrescine ABC transporter periplasmic substrate-binding protein,ABC-type uncharacterized transport system, periplasmic component,putative 2-aminoethylphosphonate ABC transporter, periplasmic 2-aminoethylphosphonate-binding protein,Bacterial extracellular solute-binding protein [K11069]
  potC (NCTC1_01180): spermidine/putrescine ABC transporter membrane protein,Inner membrane ABC transporter permease protein ydcV,spermidine/putrescine ABC transporter membrane protein,ABC-type uncharacterized transport system, permease component,2-aminoethylphosphonate ABC transport system, membrane component PhnV,Binding-protein-dependent transport system inner membrane component [K11070]
  potB (NCTC1_01181): spermidine/putrescine ABC transporter membrane protein,Spermidine/putrescine transport system permease protein PotB,spermidine/putrescine ABC transporter membrane protein,ABC-type spermidine/putrescine transport systems, ATPase components,NifC-like ABC-type porter,Binding-protein-dependent transport system inner membrane component [K11071]
  potA (NCTC1_01182): putrescine/spermidine ABC transporter ATPase,Spermidine/putrescine import ATP-binding protein PotA,putrescine/spermidine ABC transporter ATPase protein,ABC-type spermidine/putrescine transport systems, ATPase components,polyamine ABC transporter, ATP-binding protein,ABC transporter [K11072; EC 7.6.2.11]
  potF (NCTC1_00808): Putrescine-binding periplasmic protein,Putrescine-binding periplasmic protein precursor,putrescine transporter subunit: periplasmic-binding component of ABC superfamily,ABC-type uncharacterized transport system, periplasmic component,Bacterial extracellular solute-binding protein [K11073]
  potI (NCTC1_00811): putrescine ABC transporter membrane protein,Inner membrane ABC transporter permease protein ydcV,putrescine transporter subunit: membrane component of ABC superfamily,ABC-type molybdate transport system, permease component,2-aminoethylphosphonate ABC transport system, membrane component PhnV,Binding-protein-dependent transport system inner membrane component [K11074]
  potH (NCTC1_00810): putrescine ABC transporter membrane protein,Putrescine transport system permease protein PotH,putrescine transporter subunit: membrane component of ABC superfamily,ABC-type spermidine/putrescine transport systems, ATPase components,putative 2-aminoethylphosphonate ABC transporter, permease protein,Binding-protein-dependent transport system inner membrane component [K11075]
  potG (NCTC1_00809): ATP-binding component of putrescine transport system,Spermidine/putrescine import ATP-binding protein PotA,putrescine transporter ATP-binding subunit,ABC-type spermidine/putrescine transport systems, ATPase components,polyamine ABC transporter, ATP-binding protein,ABC transporter [K11076; EC 7.6.2.16]
  proX (NCTC1_02976): glycine betaine transporter periplasmic subunit,Glycine betaine-binding periplasmic protein precursor,glycine betaine transporter periplasmic subunit,ABC-type proline/glycine betaine transport systems, periplasmic components,choline ABC transporter, periplasmic binding protein,Substrate binding domain of ABC-type glycine betaine transport system [K02002]
  proW (NCTC1_02975): glycine betaine transporter membrane protein,Glycine betaine/L-proline transport system permease protein proW,glycine betaine transporter membrane protein,ABC-type proline/glycine betaine transport systems, periplasmic components,choline ABC transporter, permease protein,Binding-protein-dependent transport system inner membrane component [K02001]
  proV_2 (NCTC1_02974): Glycine betaine/L-proline transport ATP-binding protein,Glycine betaine/L-proline transport ATP-binding protein ProV,glycine betaine transporter ATP-binding subunit,ABC-type proline/glycine betaine transport system, ATPase component,glycine betaine/L-proline transport ATP binding subunit,ABC transporter [K02000; EC 7.6.2.9]
  yehZ (NCTC1_02435): transport system permease,Choline-binding protein precursor,ABC-type proline/glycine betaine transport systems, periplasmic components,Substrate binding domain of ABC-type glycine betaine transport system [K05845]
  yehW (NCTC1_02432): ABC transporter quaternary amine uptake (QAT) family, permease,Putative osmoprotectant uptake system permease protein yehW,glycine betaine transporter membrane protein,ABC-type proline/glycine betaine transport systems, periplasmic components,choline ABC transporter, permease protein,Binding-protein-dependent transport system inner membrane component [K05846]
  yehY (NCTC1_02434): ABC transporter quaternary amine uptake (QAT) family, permease,Putative osmoprotectant uptake system permease protein yehY,glycine betaine transporter membrane protein,ABC-type proline/glycine betaine transport systems, periplasmic components,choline ABC transporter, permease protein,Binding-protein-dependent transport system inner membrane component [K05846]
  proV_1 (NCTC1_02433): ABC transporter quaternary amine uptake (QAT) family, ATP-binding protein,Glycine betaine/L-proline transport ATP-binding protein ProV,putrescine/spermidine ABC transporter ATPase protein,ABC-type proline/glycine betaine transport system, ATPase component,glycine betaine/L-proline transport ATP binding subunit,ABC transporter [K05847; EC 7.6.2.9]
  malE (NCTC1_04536): Periplasmic maltose-binding protein,Maltodextrin-binding protein,maltose ABC transporter periplasmic protein,Maltose-binding periplasmic proteins/domains,carbohydrate ABC transporter substrate-binding protein, CPR_0540 family,Bacterial extracellular solute-binding protein [K10108]
  malF (NCTC1_04537): Maltose transport system permease protein malF,Maltose transport system permease protein malF,maltose transporter membrane protein,ABC-type polysaccharide transport system, permease component,NifC-like ABC-type porter,Binding-protein-dependent transport system inner membrane component [K10109]
  malG (NCTC1_04538): Part of maltose permease, inner membrane protein,Maltose transport system permease protein malG,maltose transporter permease,ABC-type maltose transport systems, permease component,NifC-like ABC-type porter,Binding-protein-dependent transport system inner membrane component [K10110]
  malK (NCTC1_04534): maltose/maltodextrin transport ATP-binding protein MalK,Maltose/maltodextrin import ATP-binding protein MalK,maltose/maltodextrin transporter ATP-binding protein,ABC-type spermidine/putrescine transport systems, ATPase components,putative 2-aminoethylphosphonate ABC transporter, ATP-binding protein,ABC transporter [K10111; EC 7.5.2.-]
  ugpC_1 (NCTC1_01404): putative ABC transporter ATP-binding protein ycjV,sn-glycerol-3-phosphate import ATP-binding protein UgpC,glycerol-3-phosphate transporter ATP-binding subunit,ABC-type spermidine/putrescine transport systems, ATPase components,putative 2-aminoethylphosphonate ABC transporter, ATP-binding protein,ABC transporter [K10112; EC 7.5.2.-]
  yphF_2 (NCTC1_02853): LACI-type transcriptional regulator,ABC transporter periplasmic-binding protein yphF precursor,methyl-galactoside ABC transporter galactose-binding periplasmic protein MglB,ABC-type sugar transport system, periplasmic component,rhamnose ABC transporter, rhamnose-binding protein,Periplasmic binding proteins and sugar binding domain of LacI family [K23545]
  yphF_1 (NCTC1_02852): LACI-type transcriptional regulator,ABC transporter periplasmic-binding protein yphF precursor,D-allose transporter subunit,ABC-type sugar transport system, periplasmic component [K23545]
  yphD (NCTC1_02850): transport system permease,Ribose transport system permease protein rbsC,ribose ABC transporter permease protein,Predicted ABC-type sugar transport system, permease component,urea ABC transporter, permease protein UrtC,Branched-chain amino acid transport system / permease component [K23546]
  yphE (NCTC1_02851): ABC transporter ATP-binding protein,Galactose/methyl galactoside import ATP-binding protein MglA,L-arabinose transporter ATP-binding protein,ABC-type Na+ transport system, ATPase component,D-xylose ABC transporter, ATP-binding protein,ABC transporter [K23547]
  ttg2D (NCTC1_03508): toluene tolerance protein Ttg2D,Probable phospholipid-binding protein mlaC precursor,ABC transporter periplasmic binding protein MlaC,hopanoid biosynthesis associated membrane protein HpnM,Toluene tolerance, Ttg2 [K07323]
  mlaD (NCTC1_03509): Mce family protein,Probable phospholipid ABC transporter-binding protein mlaD,virulence factor Mce family protein,mce related protein [K02067]
  mlaE (NCTC1_03510): toluene ABC transporter permease,Probable phospholipid ABC transporter permease protein mlaE,conserved hypothetical protein,Domain of unknown function DUF140 [K02066]
  yrbB (NCTC1_03507): putative NTP binding protein (contains STAS domain),Probable phospholipid ABC transporter-binding protein mlaB,Predicted NTP binding protein (contains STAS domain) [K07122]
  mlaF (NCTC1_03511): putative ABC transporter ATP-binding protein YrbF,Probable phospholipid import ATP-binding protein MlaF,putative ABC transporter ATP-binding protein YrbF,ABC-type spermidine/putrescine transport systems, ATPase components,glycine betaine/L-proline transport ATP binding subunit,ABC transporter [K02065]
  rbsB_2 (NCTC1_04140): putative sugar ABC transporter periplasmic sugar-binding protein,D-ribose-binding periplasmic protein precursor,D-ribose transporter subunit RbsB,ABC-type sugar transport system, periplasmic component,D-xylose ABC transporter, D-xylose-binding protein,Periplasmic binding proteins and sugar binding domain of LacI family [K10439]
  rbsC (NCTC1_04138): ribose ABC transporter permease,Ribose transport system permease protein rbsC,ribose ABC transporter permease protein,Predicted ABC-type sugar transport system, permease component,urea ABC transporter, permease protein UrtB,Branched-chain amino acid transport system / permease component [K10440]
  rbsA-2 (NCTC1_04136): Ribose ABC transporter, ATP-binding protein,Ribose import ATP-binding protein RbsA,D-ribose transporter ATP binding protein,Predicted periplasmic lipoprotein,D-xylose ABC transporter, ATP-binding protein,ABC transporter [K10441; EC 7.5.2.7]
  rbsD (NCTC1_04133): D-ribose high-affinity transport system; membrane-associated protein,D-ribose pyranase,D-ribose pyranase,ABC-type ribose transport system, auxiliary component,RbsD / FucU transport protein family [K06726; EC 5.4.99.62]
  araF_1 (NCTC1_02114): L-arabinose ABC transporter periplasmic L-arabinose-binding protein,L-arabinose-binding periplasmic protein precursor,ABC-type sugar transport system, periplasmic component,Periplasmic binding proteins and sugar binding domain of LacI family [K10537]
  araH (NCTC1_02112): L-arabinose transporter permease,Ribose transport system permease protein rbsC,L-arabinose transporter permease protein,Predicted ABC-type sugar transport system, permease component,Branched-chain amino acid transport system / permease component [K10538]
  araG (NCTC1_02113): arabinose ABC transporter ATP-binding protein,Arabinose import ATP-binding protein AraG,L-arabinose transporter ATP-binding protein,Predicted periplasmic lipoprotein,D-xylose ABC transporter, ATP-binding protein,ABC transporter [K10539; EC 7.5.2.12]
  ytfQ_1 (NCTC1_04629): putative sugar ABC transporter periplasmic sugar-binding protein,ABC transporter periplasmic-binding protein ytfQ precursor,D-ribose transporter subunit RbsB,ABC-type sugar transport system, periplasmic component,D-fructose-responsive transcription factor,Periplasmic binding proteins and sugar binding domain of LacI family [K23508]
  yjfF (NCTC1_04626): inner membrane ABC transporter permease YjfF,Inner membrane ABC transporter permease protein yjfF,inner membrane ABC transporter permease protein YjfF,Predicted ABC-type sugar transport system, permease component,Branched-chain amino acid transport system / permease component [K23509]
  ytfT (NCTC1_04627): putative sugar ABC transporter permease,Inner membrane ABC transporter permease protein ytfT,ribose ABC transporter permease protein,Predicted ABC-type sugar transport system, permease component,urea ABC transporter, permease protein UrtB,Branched-chain amino acid transport system / permease component [K23509]
  ytfR (NCTC1_04628): ATPase,Ribose import ATP-binding protein RbsA,L-arabinose transporter ATP-binding protein,Predicted periplasmic lipoprotein,D-xylose ABC transporter, ATP-binding protein,ABC transporter [K10820; EC 7.5.2.9]
  mglB (NCTC1_02456): galactose ABC transporter periplasmic galactose-binding protein,D-galactose/D-glucose-binding protein,methyl-galactoside ABC transporter galactose-binding periplasmic protein MglB,ABC-type sugar transport system, periplasmic component,D-xylose ABC transporter, D-xylose-binding protein,Periplasmic binding proteins and sugar binding domain of LacI family [K10540]
  mglC (NCTC1_02454): beta-methylgalactoside transporter inner membrane protein,Galactoside transport system permease protein mglC,beta-methylgalactoside transporter inner membrane component,ABC-type glucose/galactose transport system, permease component,Branched-chain amino acid transport system / permease component [K10541]
  mglA (NCTC1_02455): galactose/methyl galaxtoside transporter ATP-binding protein,Galactose/methyl galactoside import ATP-binding protein MglA,galactose/methyl galaxtoside transporter ATP-binding protein,Predicted periplasmic lipoprotein,D-xylose ABC transporter, ATP-binding protein,ABC transporter [K10542; EC 7.5.2.11]
  xylF (NCTC1_03904): Xylose binding protein transport system,D-xylose-binding periplasmic protein precursor,D-xylose transporter subunit XylF,ABC-type xylose transport system, periplasmic component,D-xylose ABC transporter, D-xylose-binding protein,Periplasmic binding proteins and sugar binding domain of LacI family [K10543]
  xylH (NCTC1_03906): D-xylose ABC transporter permease,Xylose transport system permease protein xylH,ribose ABC transporter permease protein,Predicted ABC-type sugar transport system, permease component,urea ABC transporter, permease protein UrtC,Branched-chain amino acid transport system / permease component [K10544]
  xylG (NCTC1_03905): xylose transporter ATP-binding subunit,Xylose import ATP-binding protein XylG,xylose transporter ATP-binding subunit,Predicted periplasmic lipoprotein,D-xylose ABC transporter, ATP-binding protein,ABC transporter [K10545; EC 7.5.2.10]
  ugpB (NCTC1_03752): glycerol-3-phosphate transporter periplasmic binding protein,Lactose-binding protein precursor,glycerol-3-phosphate transporter periplasmic binding protein,Maltose-binding periplasmic proteins/domains,Bacterial extracellular solute-binding protein [K05813]
  ugpA (NCTC1_03751): glycerol-3-phosphate transporter permease,sn-glycerol-3-phosphate transport system permease protein ugpA,glycerol-3-phosphate transporter permease,ABC-type polysaccharide transport system, permease component,putative 2-aminoethylphosphonate ABC transporter, permease protein,Binding-protein-dependent transport system inner membrane component [K05814]
  ycjP_2 (NCTC1_03750): glycerol-3-phosphate transporter membrane protein,Inner membrane ABC transporter permease protein ycjP,glycerol-3-phosphate transporter membrane protein,ABC-type maltose transport systems, permease component,Binding-protein-dependent transport system inner membrane component [K05815]
  ugpC_2 (NCTC1_03749): glycerol-3-phosphate transporter ATP-binding subunit,sn-glycerol-3-phosphate import ATP-binding protein UgpC,glycerol-3-phosphate transporter ATP-binding subunit,ABC-type spermidine/putrescine transport systems, ATPase components,putative 2-aminoethylphosphonate ABC transporter, ATP-binding protein,ABC transporter [K05816; EC 7.6.2.10]
  pstS (NCTC1_04023): phosphate ABC transporter substrate-binding protein,Phosphate-binding protein pstS precursor,phosphate ABC transporter periplasmic substrate-binding protein PstS,phosphate ABC transporter, phosphate-binding protein PstS,PBP superfamily domain [K02040]
  pstC (NCTC1_04024): phosphate transporter permease subunit PstC,Phosphate transport system permease protein pstC,phosphate transporter permease subunit PstC,ABC-type phosphate transport system, permease component,phosphate ABC transporter, permease protein PstC,Binding-protein-dependent transport system inner membrane component [K02037]
  pstA (NCTC1_04025): phosphate transporter permease subunit PtsA,Phosphate transport system permease protein pstA,phosphate transporter permease subunit PtsA,ABC-type phosphate transport system, permease component,phosphate ABC transporter, permease protein PstA,Binding-protein-dependent transport system inner membrane component [K02038]
  pstB (NCTC1_04026): phosphate transporter ATP-binding protein,Phosphate import ATP-binding protein PstB,phosphate transporter ATP-binding protein,ABC-type spermidine/putrescine transport systems, ATPase components,phosphate ABC transporter, ATP-binding protein,ABC transporter [K02036; EC 7.3.2.1]
  phnD (NCTC1_04475): phosphonate ABC transporter periplasmic phosphonate-binding protein,Phosphate-import protein phnD precursor,ABC-type taurine transport system, periplasmic component,phosphonate ABC transporter, periplasmic phosphonate binding protein,ABC transporter, phosphonate, periplasmic substrate-binding protein [K02044]
  phnC (NCTC1_04474): phosphonate/organophosphate ester transporter subunit,Phosphate-import ATP-binding protein PhnC,phosphonate/organophosphate ester transporter subunit,ABC-type phosphate/phosphonate transport system, ATPase component,phosphonate ABC transporter, ATP-binding protein,ABC transporter [K02041; EC 7.3.2.2]
  argT (NCTC1_02621): lysine-arginine-ornithine-binding periplasmic protein,Lysine-arginine-ornithine-binding periplasmic protein precursor,ABC transporter lysine/arginine/ornithine binding periplasmic protein,lysine-arginine-ornithine-binding periplasmic protein,Bacterial extracellular solute-binding proteins, family 3 [K10013]
  hisM (NCTC1_02618): histidine ABC transporter permease HisM,Histidine transport system permease protein hisM,histidine/lysine/arginine/ornithine ABC transporter permease HisM,ABC-type amino acid transport system, permease component,ectoine/hydroxyectoine ABC transporter, permease protein EhuC,Binding-protein-dependent transport system inner membrane component [K10015]
  hisQ (NCTC1_02619): histidine ABC transporter permease HisQ,Histidine transport system permease protein hisQ,histidine/lysine/arginine/ornithine ABC transporter permease HisQ,ABC-type amino acid transport system, permease component,ectoine/hydroxyectoine ABC transporter, permease protein EhuC,Binding-protein-dependent transport system inner membrane component [K10016]
  hisP (NCTC1_02617): histidine/lysine/arginine/ornithine transporter subunit,Histidine transport ATP-binding protein HisP,histidine/lysine/arginine/ornithine transporter subunit,ABC-type histidine transport system, ATPase component,ectoine/hydroxyectoine ABC transporter, ATP-binding protein EhuA,ABC transporter [K10017; EC 7.4.2.1]
  hisJ (NCTC1_02620): histidine ABC transporter substrate-binding protein HisJ,Histidine-binding periplasmic protein precursor,histidine ABC transporter substrate-binding protein HisJ,lysine-arginine-ornithine-binding periplasmic protein,Bacterial extracellular solute-binding proteins, family 3 [K10014]
  glnH (NCTC1_00771): glutamine ABC transporter periplasmic protein,Glutamine-binding periplasmic protein precursor,glutamine ABC transporter periplasmic protein,Response regulator containing a CheY-like receiver domain and a GGDEF domain,lysine-arginine-ornithine-binding periplasmic protein,Bacterial extracellular solute-binding proteins, family 3 [K10036]
  glnP (NCTC1_00770): glutamine ABC transporter permease,Glutamine transport system permease protein glnP,glutamine ABC transporter permease protein,ABC-type amino acid transport system, permease component,ectoine/hydroxyectoine ABC transporter, permease protein EhuC,Binding-protein-dependent transport system inner membrane component [K10037]
  glnQ (NCTC1_00769): glutamine ABC transporter ATP-binding protein,Glutamine transport ATP-binding protein GlnQ,glutamine ABC transporter ATP-binding protein,ABC-type histidine transport system, ATPase component,ectoine/hydroxyectoine ABC transporter, ATP-binding protein EhuA,ABC transporter [K10038; EC 7.4.2.1]
  artJ (NCTC1_00814): arginine ABC transporter periplasmic substrate-binding protein ArtJ,ABC transporter arginine-binding protein 1 precursor,putative ABC transporter arginine-biding protein,Response regulator containing a CheY-like receiver domain and a GGDEF domain,lysine-arginine-ornithine-binding periplasmic protein,Bacterial extracellular solute-binding proteins, family 3 [K09996]
  artI (NCTC1_00817): arginine ABC transporter periplasmic arginine-binding protein ArtI,Putative ABC transporter arginine-binding protein 2 precursor,putative ABC transporter arginine-biding protein,Response regulator containing a CheY-like receiver domain and a GGDEF domain,lysine-arginine-ornithine-binding periplasmic protein,Bacterial extracellular solute-binding proteins, family 3 [K09997]
  artM_1 (NCTC1_00815): arginine transporter permease subunit ArtM,Arginine ABC transporter permease protein ArtM,arginine transporter permease subunit ArtM,ABC-type amino acid transport system, permease component,ectoine/hydroxyectoine ABC transporter, permease protein EhuC,Binding-protein-dependent transport system inner membrane component [K09998]

The pathway described above: ABC transporters - Shigella flexneri NCTC1 (serotype 2a)
KEGG pathway sft02010
Class: Environmental Information Processing > Membrane transport

The ATP-binding cassette (ABC) transporters form one of the largest known protein families, and are widespread in bacteria, archaea, and eukaryotes. They couple ATP hydrolysis to active transport of a wide variety of substrates such as ions, sugars, lipids, sterols, peptides, proteins, and drugs. The structure of a prokaryotic ABC transporter usually consists of three components; typically two integral membrane proteins each having six transmembrane segments, two peripheral proteins that bind and hydrolyze ATP, and a periplasmic (or lipoprotein) substrate-binding protein. Many of the genes for the three components form operons as in fact observed in many bacterial and archaeal genomes. On the other hand, in a typical eukaryotic ABC transporter, the membrane spanning protein and the ATP-binding protein are fused, forming a multi-domain protein with the membrane-spanning domain (MSD) and the nucleotide-binding domain (NBD).
